Organism: Desulfuromusa kysingii. Proteins placed by automatic annotation (unreviewed entries).

Other members. Genes: SAMN05660420_01719 (A0A1H3ZXI8)

Pathway: 1,2-propanediol degradation (polyol metabolism) in Desulfuromusa kysingii.
